A KEGG organism pathway
Organism: Sediminibacterium planctonicum (Prokaryotes > Bacteria > Bacteroidota > Sediminibacterium)
The steps and any description are KEGG's general ones. This genome's genes are matched to them by orthology.

Reactions
  Acetyl-CoA <=> Acetoacetyl-CoA. 2 Acetyl-CoA <=> CoA + Acetoacetyl-CoA (R00238, EC 2.3.1.9). Catalysed by acetyl-CoA C-acetyltransferase: TEGAF0_07360.
  (S)-3-Hydroxy-3-methylglutaryl-CoA => Acetoacetate + Acetyl-CoA. (S)-3-Hydroxy-3-methylglutaryl-CoA <=> Acetyl-CoA + Acetoacetate (R01360, EC 4.1.3.4). Catalysed by hydroxymethylglutaryl-CoA lyase: mvaB (TEGAF0_01730).
  Acetoacetate <=> Acetoacetyl-CoA. Succinyl-CoA + Acetoacetate <=> Succinate + Acetoacetyl-CoA (R00410, EC 2.8.3.5). Catalysed by 3-oxoacid CoA-transferase subunit A: atoD (TEGAF0_01120); 3-oxoacid CoA-transferase subunit B: atoA (TEGAF0_01130).
  Succinate <=> Fumarate. Quinone + Succinate <=> Hydroquinone + Fumarate (R02164, EC 1.3.5.1). Catalysed by succinate dehydrogenase flavoprotein subunit: sdhA (TEGAF0_02800); succinate dehydrogenase iron-sulfur subunit: sdhB (TEGAF0_02790).
  Pyruvate => (S)-2-Acetolactate. (S)-2-Acetolactate + CO2 <=> 2 Pyruvate (R00226, EC 2.2.1.6). Catalysed by acetolactate synthase I/II/III large subunit: ilvB (TEGAF0_17180); acetolactate synthase I/III small subunit: TEGAF0_17170.
  Pyruvate => Acetyl-CoA. 2 Reduced ferredoxin + Acetyl-CoA + CO2 + 2 H+ <=> 2 Oxidized ferredoxin + Pyruvate + CoA (R01196, EC 1.2.7.11). Catalysed by 2-oxoglutarate/2-oxoacid ferredoxin oxidoreductase subunit alpha: TEGAF0_15710; 2-oxoglutarate/2-oxoacid ferredoxin oxidoreductase subunit beta: TEGAF0_22020.
  Crotonoyl-CoA <=> (S)-3-Hydroxybutanoyl-CoA. (S)-3-Hydroxybutanoyl-CoA <=> Crotonoyl-CoA + H2O (R03026, EC 4.2.1.150). Catalysed by short-chain-enoyl-CoA hydratase: crt (TEGAF0_24790).
  (S)-3-Hydroxybutanoyl-CoA <=> Acetoacetyl-CoA. (S)-3-Hydroxybutanoyl-CoA + NAD+ <=> Acetoacetyl-CoA + NADH + H+ (R01975, EC 1.1.1.35). Catalysed by 3-hydroxyacyl-CoA dehydrogenase: TEGAF0_26520.
  (S)-3-Hydroxybutanoyl-CoA <=> Acetoacetyl-CoA. (S)-3-Hydroxybutanoyl-CoA + NADP+ <=> Acetoacetyl-CoA + NADPH + H+ (R01976, EC 1.1.1.157). Catalysed by 3-hydroxybutyryl-CoA dehydrogenase: TEGAF0_11640, TEGAF0_21870.

Name of this pathway: Butanoate metabolism - Sediminibacterium planctonicum
KEGG pathway sedt00650
Class: Metabolism > Carbohydrate metabolism
